L-arginine biosynthesis in Asticcacaulis taihuensis

Class: Amino-acid biosynthesis. Proteins placed by automatic annotation (unreviewed entries).

Sub-pathway: N(2)-acetyl-L-ornithine from L-glutamate
Step 1 of 4: amino-acid N-acetyltransferase (EC 2.3.1.1); glutamate N-acetyltransferase (EC 2.3.1.35). Genes: argJ (SAMN02927928_1874, A0A1G4RHC4)
  L-glutamate + acetyl-CoA = N-acetyl-L-glutamate + CoA + H(+) [RHEA:24292]
  N(2)-acetyl-L-ornithine + L-glutamate = N-acetyl-L-glutamate + L-ornithine [RHEA:15349]
Step 2 of 4: acetylglutamate kinase (EC 2.7.2.8). Genes: argB (SAMN02927928_1303, A0A1G4QK77)
  N-acetyl-L-glutamate + ATP = N-acetyl-L-glutamyl 5-phosphate + ADP [RHEA:14629]
Step 3 of 4: N-acetyl-gamma-glutamyl-phosphate reductase (EC 1.2.1.38). Genes: argC (SAMN02927928_0518, A0A1G4PN48)
  N-acetyl-L-glutamate 5-semialdehyde + phosphate + NADP(+) = N-acetyl-L-glutamyl 5-phosphate + NADPH + H(+) [RHEA:21588]
Step 4 of 4: acetylornithine transaminase (EC 2.6.1.11). Genes: argD (SAMN02927928_2868, A0A1G4SRH9)
  N(2)-acetyl-L-ornithine + 2-oxoglutarate = N-acetyl-L-glutamate 5-semialdehyde + L-glutamate [RHEA:18049]

Sub-pathway: carbamoyl phosphate from bicarbonate
Step 1 of 1: carbamoyl-phosphate synthase (glutamine-hydrolyzing) (EC 6.3.5.5). Genes: carA (SAMN02927928_3423, A0A1G4TBU1)
  hydrogencarbonate + L-glutamine + 2 ATP + H2O = carbamoyl phosphate + L-glutamate + 2 ADP + phosphate + 2 H(+) [RHEA:18633]
  L-glutamine + H2O = L-glutamate + NH4(+) [RHEA:15889]
Step 1 of 1: carbamoyl-phosphate synthase (glutamine-hydrolyzing) (EC 6.3.5.5); carbamoyl-phosphate synthase (ammonia) (EC 6.3.4.16). Genes: carB (SAMN02927928_3426, A0A1G4TE54)
  hydrogencarbonate + L-glutamine + 2 ATP + H2O = carbamoyl phosphate + L-glutamate + 2 ADP + phosphate + 2 H(+) [RHEA:18633]
  hydrogencarbonate + NH4(+) + 2 ATP = carbamoyl phosphate + 2 ADP + phosphate + 2 H(+) [RHEA:18029]

Sub-pathway: L-arginine from L-ornithine and carbamoyl phosphate
Step 2 of 3: argininosuccinate synthase (EC 6.3.4.5). Genes: argG (SAMN02927928_2056, A0A1G4RNS3)
  L-citrulline + L-aspartate + ATP = 2-(N(omega)-L-arginino)succinate + AMP + diphosphate + H(+) [RHEA:10932]
Step 3 of 3: argininosuccinate lyase (EC 4.3.2.1). Genes: argH (SAMN02927928_2889, A0A1G4SSA1)
  2-(N(omega)-L-arginino)succinate = fumarate + L-arginine [RHEA:24020]
